MapMan bin: Amino acid metabolism > biosynthesis > shikimate family > shikimate pathway > shikimate kinase
Species: Brassica napus
Database: MapMan bin assignment (PLAZA 5.0)
Identifier: 4.1.5.1.4
Parent bin: Amino acid metabolism > biosynthesis > shikimate family > shikimate pathway

Genes assigned to this bin (7):
- A06p41650
- C01p00580
- A01p00420
- A04p16530
- C04p51060
- C07p35970
- C01p06090
